One subsystem of AGORA2 Bacillus subtilis subsp subtilis str RO NN 1, a genome-scale metabolic model of Bacillus subtilis subsp subtilis str RO NN 1, version 2.01: 191 reactions and 185 genes (part 2 of 2).

92. Glycyl-L-methionine transport via ABC system
   ATP [cytosol] + Glycyl-L-methionine [extracellular space] + H2O [cytosol] -> ADP [cytosol] + Glycyl-L-methionine [cytosol] + H+ [cytosol] + phosphate [cytosol]
   Genes: (I33_RS05955 or I33_RS06845 or I33_RS06005) or (I33_RS05995 or I33_RS05970) or (I33_RS06000 or I33_RS05950) or I33_RS06825 or (I33_RS05595 or I33_RS05960 or I33_RS05985)
   MetaNetX MNXR66730

93. Glycyl-L-phenylalanine transport via ABC system
   ATP [cytosol] + Glycylphenylalanine [extracellular space] + H2O [cytosol] -> ADP [cytosol] + Glycylphenylalanine [cytosol] + H+ [cytosol] + phosphate [cytosol]
   Genes: (I33_RS06005 or I33_RS06845 or I33_RS05955) or (I33_RS05970 or I33_RS05995) or (I33_RS05950 or I33_RS06000) or I33_RS06825 or (I33_RS05595 or I33_RS05960 or I33_RS05985)
   MetaNetX MNXR29610

94. Glycyl-L-proline transport via ABC system
   ATP [cytosol] + Glycylproline [extracellular space] + H2O [cytosol] -> ADP [cytosol] + Glycylproline [cytosol] + H+ [cytosol] + phosphate [cytosol]
   Genes: (I33_RS05955 or I33_RS06845 or I33_RS06005) or (I33_RS05995 or I33_RS05970) or (I33_RS05950 or I33_RS06000) or I33_RS06825 or (I33_RS05595 or I33_RS05960 or I33_RS05985)
   MetaNetX MNXR27780

95. Glycyl-L-tyrosine transport via ABC system
   ATP [cytosol] + Glycyl-L-tyrosine [extracellular space] + H2O [cytosol] -> ADP [cytosol] + Glycyl-L-tyrosine [cytosol] + H+ [cytosol] + phosphate [cytosol]
   Genes: (I33_RS05955 or I33_RS06005 or I33_RS06845) or (I33_RS05970 or I33_RS05995) or (I33_RS06000 or I33_RS05950) or I33_RS06825 or (I33_RS05985 or I33_RS05960 or I33_RS05595)
   MetaNetX MNXR29611

96. Glycine Reversible Transport via Proton Symport
   Glycine [extracellular space] + H+ [extracellular space] <-> Glycine [cytosol] + H+ [cytosol]
   Genes: I33_RS12790 or I33_RS03040 or I33_RS16350
   MetaNetX MNXR100368

97. glycine reversible transport via sodium symport
   Glycine [extracellular space] + Sodium [extracellular space] <-> Glycine [cytosol] + Sodium [cytosol]
   Genes: I33_RS04070
   MetaNetX MNXR2779

98. H2O Transport via Diffusion
   H2O [extracellular space] <-> H2O [cytosol]
   MetaNetX MNXR98641

99. Heme transport via ABC system, EC 3.6.3.41
   ATP [cytosol] + H2O [cytosol] + Protoheme [extracellular space] -> ADP [cytosol] + H+ [cytosol] + Protoheme [cytosol] + phosphate [cytosol]
   Genes: I33_RS03950 and I33_RS03945 and (I33_RS03955 or I33_RS05465)
   MetaNetX MNXR76153

100. hexanesulfonate transport via ABC system
   ATP [cytosol] + H2O [cytosol] + hexanesulfonate [extracellular space] -> ADP [cytosol] + H+ [cytosol] + hexanesulfonate [cytosol] + phosphate [cytosol]
   Genes: I33_RS04720 and I33_RS04710 and I33_RS04715
   MetaNetX MNXR79916

101. Mercury (Hg+2) ABC transporter
   ATP [cytosol] + H2O [cytosol] + Hg2+ [cytosol] -> ADP [cytosol] + H+ [cytosol] + Hg2+ [extracellular space] + phosphate [cytosol]
   Genes: I33_RS16105 or I33_RS07275 or I33_RS16110
   MetaNetX MNXR2956

102. Hypoxanthine Transport
   Hypoxanthine [extracellular space] <-> Hypoxanthine [cytosol]
   Genes: I33_RS14180
   MetaNetX MNXR100749

103. L-isoleucine reversible transport via proton symport
   H+ [extracellular space] + L-isoleucine [extracellular space] <-> H+ [cytosol] + L-isoleucine [cytosol]
   Genes: I33_RS13990
   MetaNetX MNXR3095

104. Transport of Inositol via Proton Symport, EC 2.6.1.42
   H+ [extracellular space] + myo-inositol [extracellular space] <-> H+ [cytosol] + myo-inositol [cytosol]
   Genes: (I33_RS03315 or I33_RS19295 or I33_RS03025) or I33_RS19235
   MetaNetX MNXR3112

105. isethionate transport via ABC system
   ATP [cytosol] + H2O [cytosol] + Isethionic acid [extracellular space] -> ADP [cytosol] + H+ [cytosol] + Isethionic acid [cytosol] + phosphate [cytosol]
   Genes: I33_RS04720 and I33_RS04710 and I33_RS04715
   MetaNetX MNXR3136

106. lactose transport via ABC system (import)
   ATP [cytosol] + H2O [cytosol] + Lactose [extracellular space] -> ADP [cytosol] + H+ [cytosol] + Lactose [cytosol] + phosphate [cytosol]
   Genes: I33_RS03700 and I33_RS03705 and I33_RS03710
   MetaNetX MNXR3207

107. L-cysteate transport via ABC system
   L-cysteate(1-) [extracellular space] + ATP [cytosol] + H2O [cytosol] -> L-cysteate(1-) [cytosol] + ADP [cytosol] + H+ [cytosol] + phosphate [cytosol]
   Genes: I33_RS04720 and I33_RS04715 and I33_RS04710
   MetaNetX MNXR27800

108. L-leucine reversible transport via proton symport
   H+ [extracellular space] + L-leucine [extracellular space] <-> H+ [cytosol] + L-leucine [cytosol]
   Genes: I33_RS13990
   MetaNetX MNXR3223

109. L-lysine transport out via proton antiport reversible
   H+ [extracellular space] + L-lysine [cytosol] <-> H+ [cytosol] + L-lysine [extracellular space]
   Genes: I33_RS05730 or I33_RS01720 or I33_RS19740
   MetaNetX MNXR3355

110. L-Lactate Reversible Transport via Proton Symport
   H+ [extracellular space] + L-lactate [extracellular space] <-> H+ [cytosol] + L-lactate [cytosol]
   Genes: I33_RS16440 or I33_RS01705
   MetaNetX MNXR101277

111. na1[c]/malate symporter
   L-malate [extracellular space] + Sodium [extracellular space] <-> L-malate [cytosol] + Sodium [cytosol]
   Genes: I33_RS03975
   MetaNetX MNXR27594

112. L-malate reversible transport via proton symport
   H+ [extracellular space] + L-malate [extracellular space] <-> H+ [cytosol] + L-malate [cytosol]
   Genes: I33_RS03975
   MetaNetX MNXR3409

113. maltohexaose transport via ABC system
   ATP [cytosol] + H2O [cytosol] + Maltohexaose [extracellular space] -> ADP [cytosol] + H+ [cytosol] + Maltohexaose [cytosol] + phosphate [cytosol]
   Genes: (I33_RS16420 or I33_RS16630) or (I33_RS16415 or I33_RS16625) or I33_RS01585 or (I33_RS16635 or I33_RS16425)
   MetaNetX MNXR55687

114. Maltotriose transport via ABC system, EC 3.6.3
   ATP [cytosol] + H2O [cytosol] + maltotriose [extracellular space] -> ADP [cytosol] + H+ [cytosol] + maltotriose [cytosol] + phosphate [cytosol]
   Genes: (I33_RS16420 or I33_RS16630) and (I33_RS16415 or I33_RS16625) and I33_RS01585 and (I33_RS16425 or I33_RS16635)
   MetaNetX MNXR55689

115. maltose transport via ABC system, EC 3.6.3.19
   ATP [cytosol] + H2O [cytosol] + Maltose [extracellular space] -> ADP [cytosol] + H+ [cytosol] + Maltose [cytosol] + phosphate [cytosol]
   Genes: I33_RS01585 or (I33_RS14310 and I33_RS14320 and I33_RS14315) or (I33_RS15620 or I33_RS18770) or (I33_RS03700 and I33_RS03705 and I33_RS03710) or ((I33_RS16625 or I33_RS16415) and (I33_RS16420 or I33_RS16630) and (I33_RS16425 or I33_RS16635))
   MetaNetX MNXR3403

116. maltose transport via PEP:Pyr PTS
   Maltose [extracellular space] + Phosphoenolpyruvate [cytosol] -> Maltose 6-phosphate [cytosol] + Pyruvate [cytosol]
   Genes: I33_RS07310 and I33_RS04325 and unknown gene and I33_RS04325
   MetaNetX MNXR3404

117. Malate transport via proton symport (2 H)
   2 H+ [extracellular space] + L-malate [extracellular space] -> 2 H+ [cytosol] + L-malate [cytosol]
   Genes: I33_RS02460
   MetaNetX MNXR3407

118. mannotriose transport via ABC transporter
   ATP [cytosol] + H2O [cytosol] + mannotriose (beta-1,4) [extracellular space] -> ADP [cytosol] + H+ [cytosol] + mannotriose (beta-1,4) [cytosol] + phosphate [cytosol]

119. Melibiose transport in via symport, reversible
   H+ [extracellular space] + Melibiose [extracellular space] <-> H+ [cytosol] + Melibiose [cytosol]
   Genes: I33_RS06480
   MetaNetX MNXR3479

120. Methanol Diffusion
   methanol [extracellular space] <-> methanol [cytosol]
   MetaNetX MNXR101464

121. L-methionyl-L-alanine transport via ABC system
   ATP [cytosol] + H2O [cytosol] + L-methionyl-L-alanine [extracellular space] -> ADP [cytosol] + H+ [cytosol] + L-methionyl-L-alanine [cytosol] + phosphate [cytosol]
   Genes: (I33_RS06845 or I33_RS06005 or I33_RS05955) or (I33_RS05995 or I33_RS05970) or (I33_RS05950 or I33_RS06000) or I33_RS06825 or (I33_RS05985 or I33_RS05960 or I33_RS05595)
   MetaNetX MNXR79907

122. D-methionine transport via ABC system
   ATP [cytosol] + H2O [cytosol] + D-Methionine [extracellular space] -> ADP [cytosol] + H+ [cytosol] + D-Methionine [cytosol] + phosphate [cytosol]
   Genes: I33_RS15715 and unknown gene and (I33_RS04860 or I33_RS15710)
   MetaNetX MNXR3489

123. L-methionine S-oxide transport via ABC system
   ATP [cytosol] + H2O [cytosol] + L-Methionine Sulfoxide [extracellular space] -> ADP [cytosol] + H+ [cytosol] + L-Methionine Sulfoxide [cytosol] + phosphate [cytosol]
   Genes: I33_RS15715 and (I33_RS04860 or I33_RS15710) and unknown gene
   MetaNetX MNXR3496

124. L-methionine R-oxide transport via ABC system
   ATP [cytosol] + H2O [cytosol] + L-methionine-R-sulfoxide [extracellular space] -> ADP [cytosol] + H+ [cytosol] + L-methionine-R-sulfoxide [cytosol] + phosphate [cytosol]
   Genes: I33_RS15715 and unknown gene and (I33_RS15710 or I33_RS04860)
   MetaNetX MNXR27805

125. L-methionine transport via ABC system
   ATP [cytosol] + H2O [cytosol] + L-methionine [extracellular space] -> ADP [cytosol] + H+ [cytosol] + L-methionine [cytosol] + phosphate [cytosol]
   Genes: I33_RS15715 and (I33_RS04860 or I33_RS15710) and unknown gene
   MetaNetX MNXR3503

126. Menaquinone Secretion/ Uptake (Menaquinone 8)
   Menaquinone 8 [cytosol] <-> Menaquinone 8 [extracellular space]

127. mannitol transport via PEP:Pyr PTS
   D-Mannitol [extracellular space] + Phosphoenolpyruvate [cytosol] -> D-Mannitol 1-phosphate [cytosol] + Pyruvate [cytosol]
   Genes: (I33_RS02210 or I33_RS02215) and (I33_RS02210 or I33_RS02215) and I33_RS07310 and unknown gene and (I33_RS02215 or I33_RS02210)
   MetaNetX MNXR38088

128. manganese transport via ABC system, EC 3.6.3.35
   ATP [cytosol] + H2O [cytosol] + Mn2+ [extracellular space] -> ADP [cytosol] + H+ [cytosol] + Mn2+ [cytosol] + phosphate [cytosol]
   Genes: I33_RS14545 and I33_RS14540 and I33_RS14550 and I33_RS14555
   MetaNetX MNXR19986

129. manganese transport in via proton symport
   H+ [extracellular space] + Mn2+ [extracellular space] -> H+ [cytosol] + Mn2+ [cytosol]
   Genes: I33_RS02405
   MetaNetX MNXR69476

130. molybdate transport via ABC system, EC 3.6.3.29
   ATP [cytosol] + H2O [cytosol] + Molybdate [extracellular space] -> ADP [cytosol] + H+ [cytosol] + Molybdate [cytosol] + phosphate [cytosol]
   Genes: I33_RS16040
   MetaNetX MNXR3623

131. MOPS transport via ABC system
   ATP [cytosol] + H2O [cytosol] + 3-(n-Morpholino)Propanesulfonic Acid [extracellular space] -> ADP [cytosol] + H+ [cytosol] + 3-(n-Morpholino)Propanesulfonic Acid [cytosol] + phosphate [cytosol]
   Genes: I33_RS04720 and I33_RS04710 and I33_RS04715
   MetaNetX MNXR79918

132. Menaquinone 7 secretion
   Menaquinone 7 [cytosol] -> Menaquinone 7 [extracellular space]

133. methanesulfonate transport via ABC system (periplasm)
   ATP [cytosol] + H2O [cytosol] + methanesulfonate [extracellular space] -> ADP [cytosol] + H+ [cytosol] + methanesulfonate [cytosol] + phosphate [cytosol]
   Genes: I33_RS04720 and I33_RS04715 and I33_RS04710
   MetaNetX MNXR3635

134. sodium transport out via proton antiport
   H+ [extracellular space] + Sodium [cytosol] -> H+ [cytosol] + Sodium [extracellular space]
   Genes: I33_RS05205 or (I33_RS06095 or I33_RS16065) or (I33_RS05130 and (I33_RS06095 or I33_RS16065))

135. Transport of Ammonium ion, EC 3.2.1.18
   Ammonium [extracellular space] <-> Ammonium [cytosol]
   MetaNetX MNXR82602

136. nitrite transport in via proton symport, reversible
   H+ [extracellular space] + Nitrite [extracellular space] <-> H+ [cytosol] + Nitrite [cytosol]
   Genes: I33_RS01840 or I33_RS18390
   MetaNetX MNXR101984

137. nitrate transport via ABC system
   ATP [cytosol] + H2O [cytosol] + Nitrate [extracellular space] -> ADP [cytosol] + H+ [cytosol] + Nitrate [cytosol] + phosphate [cytosol]
   MetaNetX MNXR19979

138. nitrate transport in via proton symport
   H+ [extracellular space] + Nitrate [extracellular space] -> H+ [cytosol] + Nitrate [cytosol]
   Genes: I33_RS01840
   MetaNetX MNXR3846

139. O2 transport in via diffusion
   O2 [extracellular space] -> O2 [cytosol]

140. Oxalate secretion by diffusion
   oxalate(2-) [cytosol] -> oxalate(2-) [extracellular space]

141. Lead (Pb+2) ABC transporter
   ATP [cytosol] + H2O [cytosol] + Lead [cytosol] -> ADP [cytosol] + H+ [cytosol] + Lead [extracellular space] + phosphate [cytosol]
   Genes: I33_RS16110 or I33_RS07275 or I33_RS16105
   MetaNetX MNXR94339

142. phosphate transport via ABC system, EC 3.6.3.27
   ATP [cytosol] + H2O [cytosol] + phosphate [extracellular space] -> ADP [cytosol] + H+ [cytosol] + 2 phosphate [cytosol]
   Genes: I33_RS12055 and (I33_RS12035 or I33_RS12040) and I33_RS12045 and I33_RS12050
   MetaNetX MNXR4293

143. PIt6b irreversible
   H+ [extracellular space] + phosphate [extracellular space] -> H+ [cytosol] + phosphate [cytosol]
   Genes: I33_RS06765

144. PIt7ir
   3 Sodium [extracellular space] + phosphate [extracellular space] -> 3 Sodium [cytosol] + phosphate [cytosol]
   Genes: I33_RS12260

145. Diphosphate export via proton symport
   H+ [cytosol] + Diphosphate [cytosol] -> H+ [extracellular space] + Diphosphate [extracellular space]
   Genes: I33_RS06765
   MetaNetX MNXR29077

146. proline transporter
   Sodium [extracellular space] + L-proline [extracellular space] <-> Sodium [cytosol] + L-proline [cytosol]
   Genes: I33_RS03540 or I33_RS01785
   MetaNetX MNXR4455

147. Transport of Pyridoxamine via Diffusion
   Pyridoxamine [extracellular space] <-> Pyridoxamine [cytosol]
   MetaNetX MNXR103358

148. Transport of Pyridoxine via Diffusion
   Pyridoxine [extracellular space] <-> Pyridoxine [cytosol]
   MetaNetX MNXR103364

149. Transport of Pyridoxal
   Pyridoxal [extracellular space] <-> Pyridoxal [cytosol]
   MetaNetX MNXR103370

150. raffinose transport via ABC system (import)
   ATP [cytosol] + H2O [cytosol] + Raffinose [extracellular space] -> ADP [cytosol] + H+ [cytosol] + phosphate [cytosol] + Raffinose [cytosol]

151. riboflavin transport in via proton symport reversible
   H+ [extracellular space] + Riboflavin [extracellular space] <-> H+ [cytosol] + Riboflavin [cytosol]
   Genes: I33_RS11055
   MetaNetX MNXR4624

152. salicin transport via PEP:Pyr PTS
   Phosphoenolpyruvate [cytosol] + Salicin [extracellular space] -> Pyruvate [cytosol] + Salicin 6-phosphate [cytosol]
   Genes: (I33_RS18965 or I33_RS19420) and (I33_RS18965 or I33_RS19420) and unknown gene and (I33_RS19420 or I33_RS18965) and I33_RS07310
   MetaNetX MNXR55898

153. L-sorbitol transport via passive diffusion
   L-Sorbitol (iMM904) [extracellular space] <-> L-Sorbitol (iMM904) [cytosol]
   Genes: I33_RS03300
   MetaNetX MNXR4784

154. D sorbitol transport via PEPPyr PTS
   Phosphoenolpyruvate [cytosol] + D-glucitol [extracellular space] -> Pyruvate [cytosol] + D-Sorbitol 6-phosphate [cytosol]
   Genes: unknown genes and I33_RS07310
   MetaNetX MNXR4785

155. D sorbitol transport in via proton symport
   H+ [extracellular space] + D-glucitol [extracellular space] <-> H+ [cytosol] + D-glucitol [cytosol]
   Genes: I33_RS03300
   MetaNetX MNXR27818

156. L-serine reversible transport via proton symport
   H+ [extracellular space] + L-serine [extracellular space] <-> H+ [cytosol] + L-serine [cytosol]
   Genes: I33_RS16350 or I33_RS12790 or I33_RS03040
   MetaNetX MNXR104352

157. sulfate transport in via proton symport
   H+ [extracellular space] + sulfate [extracellular space] <-> H+ [cytosol] + sulfate [cytosol]
   Genes: I33_RS08135 or (I33_RS16660 or I33_RS01010)
   MetaNetX MNXR4870

158. stachyose transport via ABC system (import)
   ATP [cytosol] + H2O [cytosol] + Stachyose [extracellular space] -> ADP [cytosol] + H+ [cytosol] + phosphate [cytosol] + Stachyose [cytosol]

159. succinate transport via proton symport (2 H)
   2 H+ [extracellular space] + Succinate [extracellular space] -> 2 H+ [cytosol] + Succinate [cytosol]
   Genes: I33_RS02460
   MetaNetX MNXR4947

160. succinate transport via proton symport
   H+ [extracellular space] + Succinate [extracellular space] <-> H+ [cytosol] + Succinate [cytosol]
   MetaNetX MNXR4949

161. sucrose transport via PEP:Pyr PTS, EC 2.7.1.69
   Phosphoenolpyruvate [cytosol] + Sucrose [extracellular space] -> Pyruvate [cytosol] + Sucrose 6-phosphate [cytosol]
   Genes: (I33_RS18570 or I33_RS18385) and unknown gene and (I33_RS18570 or I33_RS18385) and I33_RS07310
   MetaNetX MNXR4963

162. sulfoacetate transport via ABC system
   ATP [cytosol] + H2O [cytosol] + sulfoacetate [extracellular space] -> ADP [cytosol] + H+ [cytosol] + phosphate [cytosol] + sulfoacetate [cytosol]
   Genes: I33_RS04715 and I33_RS04720 and I33_RS04710
   MetaNetX MNXR4964

163. taurine transport via ABC system, EC 3.6.3.36
   ATP [cytosol] + H2O [cytosol] + Taurine [extracellular space] -> ADP [cytosol] + H+ [cytosol] + phosphate [cytosol] + Taurine [cytosol]
   Genes: I33_RS04710 and I33_RS04720 and I33_RS04715
   MetaNetX MNXR4988

164. thiamine transport via ABC system
   ATP [cytosol] + H2O [cytosol] + Thiamin [extracellular space] -> ADP [cytosol] + H+ [cytosol] + phosphate [cytosol] + Thiamin [cytosol]
   Genes: I33_RS06970 and I33_RS06955 and I33_RS06960
   MetaNetX MNXR5051

165. trehalose transport via PEP:Pyr PTS, EC 2.7.1.69
   Phosphoenolpyruvate [cytosol] + Trehalose [extracellular space] -> Pyruvate [cytosol] + alpha,alpha-Trehalose 6-phosphate [cytosol]
   Genes: I33_RS07310 and I33_RS04095 and I33_RS04095 and unknown gene
   MetaNetX MNXR5126

166. L-tryptophan reversible transport via proton symport
   H+ [extracellular space] + L-tryptophan [extracellular space] <-> H+ [cytosol] + L-tryptophan [cytosol]
   Genes: I33_RS05305
   MetaNetX MNXR5145

167. uracil transport in via proton symport
   H+ [extracellular space] + uracil [extracellular space] -> H+ [cytosol] + uracil [cytosol]
   Genes: I33_RS08085

168. L-valine reversible transport via proton symport
   H+ [extracellular space] + L-valine [extracellular space] <-> H+ [cytosol] + L-valine [cytosol]
   Genes: I33_RS13990
   MetaNetX MNXR5323

169. xanthine transport in via proton symport
   H+ [extracellular space] + Xanthine [extracellular space] -> H+ [cytosol] + Xanthine [cytosol]
   Genes: I33_RS15555 or I33_RS15550 or I33_RS10570 or I33_RS18345

170. D-xylose transport via ABC system
   ATP [cytosol] + H2O [cytosol] + aldehydo-D-xylose [extracellular space] -> ADP [cytosol] + H+ [cytosol] + phosphate [cytosol] + aldehydo-D-xylose [cytosol]
   MetaNetX MNXR79874

171. D-Xylose Reversible Transport
   aldehydo-D-xylose [extracellular space] <-> aldehydo-D-xylose [cytosol]
   Genes: I33_RS16325 or I33_RS09170
   MetaNetX MNXR105270

172. zinc transport via ABC system, EC 3.6.3.5
   ATP [cytosol] + H2O [cytosol] + Zinc [extracellular space] -> ADP [cytosol] + H+ [cytosol] + phosphate [cytosol] + Zinc [cytosol]
   Genes: I33_RS01580 and I33_RS01590 and unknown gene
   MetaNetX MNXR5385

173. Major Facilitator(MFS) TCDB:2.A.1.14.6
   Chloride [extracellular space] <-> Chloride [cytosol]
   MetaNetX MNXR1218

174. Adenosylcobalamin transport via ABC system
   Adenosylcobalamin [extracellular space] + ATP [cytosol] + H2O [cytosol] -> Adenosylcobalamin [cytosol] + ADP [cytosol] + H+ [cytosol] + phosphate [cytosol]
   Genes: I33_RS15925 and I33_RS15935 and I33_RS15930
   MetaNetX MNXR79875

175. Release of B12 by SIMPle Diffusion
   Adenosylcobalamin [cytosol] -> Adenosylcobalamin [extracellular space]

176. Cob(1)alamin transport via ABC system, EC 3.6.3.33
   ATP [cytosol] + Cob(I)alamin [extracellular space] + H2O [cytosol] -> ADP [cytosol] + Cob(I)alamin [cytosol] + H+ [cytosol] + phosphate [cytosol]
   Genes: I33_RS15925 and I33_RS15935 and I33_RS15930 and unknown gene
   MetaNetX MNXR81871

177. Cobalamin secretion
   Cob(I)alamin [cytosol] -> Cob(I)alamin [extracellular space]

178. Copper transport via ABC system, EC 3.6.3.4
   ATP [cytosol] + Cu2+ [extracellular space] + H2O [cytosol] -> ADP [cytosol] + Cu2+ [cytosol] + H+ [cytosol] + phosphate [cytosol]
   Genes: I33_RS16110 or I33_RS07275 or I33_RS16105
   MetaNetX MNXR19990

179. Copper export via ATPase, EC 3.6.3, 3.6.3.4
   ATP [cytosol] + Cu2+ [cytosol] + H2O [cytosol] -> ADP [cytosol] + Cu2+ [extracellular space] + H+ [cytosol] + phosphate [cytosol]
   Genes: I33_RS16105 or I33_RS16110 or I33_RS07275
   MetaNetX MNXR19990

180. glucose/mannose:H+ permease
   D-Glutamate [extracellular space] + H+ [cytosol] + D-Mannose [cytosol] <-> D-Glutamate [cytosol] + H+ [extracellular space] + D-Mannose [extracellular space]
   Genes: I33_RS05560

181. mannose transport via ABC transporter
   ATP [cytosol] + H2O [cytosol] + D-Mannose [extracellular space] -> ADP [cytosol] + H+ [cytosol] + D-Mannose [cytosol] + phosphate [cytosol]

182. D-mannose transport in via proton symport reversible
   H+ [extracellular space] + D-Mannose [extracellular space] <-> H+ [cytosol] + D-Mannose [cytosol]
   Genes: I33_RS05560
   MetaNetX MNXR3431

183. D-mannose transport via PEP:Pyr PTS
   D-Mannose [extracellular space] + Phosphoenolpyruvate [cytosol] -> D-Mannose 6-phosphate [cytosol] + Pyruvate [cytosol]
   Genes: I33_RS12765 or (I33_RS07310 and (I33_RS12780 or I33_RS06325) and unknown gene and (I33_RS06325 or I33_RS12770) and I33_RS06325)
   MetaNetX MNXR3429

184. Fumarate transport via diffusion
   Fumarate [cytosol] <-> Fumarate [extracellular space]
   Genes: I33_RS02445

185. Fumarate transport via proton symport (2 H)
   Fumarate [extracellular space] + 2 H+ [extracellular space] -> Fumarate [cytosol] + 2 H+ [cytosol]
   Genes: I33_RS02460
   MetaNetX MNXR2343

186. potassium transport via uniport reversible (facilitated diffusion)
   potassium [extracellular space] <-> potassium [cytosol]
   MetaNetX MNXR3189

187. potassium proton antiporter irreversible
   H+ [extracellular space] + potassium [cytosol] -> H+ [cytosol] + potassium [extracellular space]
   Genes: I33_RS07095 or I33_RS14840 or (I33_RS07595 or I33_RS14835)

188. magnesium transport via ABC system, EC 3.6.3.2
   ATP [cytosol] + H2O [cytosol] + magnesium [extracellular space] -> ADP [cytosol] + H+ [cytosol] + magnesium [cytosol] + phosphate [cytosol]
   MetaNetX MNXR3513

189. magnesium transport in/out via permease (no H+)
   magnesium [cytosol] <-> magnesium [extracellular space]
   Genes: I33_RS04190 or I33_RS11935
   MetaNetX MNXR3516

190. D-ribose transport out via ABC system
   ATP [cytosol] + H2O [cytosol] + D-ribose [cytosol] -> ADP [cytosol] + H+ [cytosol] + phosphate [cytosol] + D-ribose [extracellular space]
   Genes: I33_RS17325 and I33_RS17320 and I33_RS17310 and I33_RS17315
   MetaNetX MNXR69860

191. D-ribose transport via ABC system, EC 3.6.3.17
   ATP [cytosol] + H2O [cytosol] + D-ribose [extracellular space] -> ADP [cytosol] + H+ [cytosol] + phosphate [cytosol] + D-ribose [cytosol]
   Genes: I33_RS17320 and I33_RS17310 and I33_RS17315 and I33_RS17325
   MetaNetX MNXR69860

Subsystem: Transport, extracellular